CDP-diacylglycerol biosynthesis in Wolfiporia cocos MD-104 SS10

Class: Phospholipid metabolism. Proteins placed by automatic annotation (unreviewed entries).

Sub-pathway: CDP-diacylglycerol from sn-glycerol 3-phosphate
Step 3 of 3: phosphatidate cytidylyltransferase (EC 2.7.7.41). Genes: WOLCODRAFT_126648 (A0A2H3JBG7)
  a 1,2-diacyl-sn-glycero-3-phosphate + CTP + H(+) = a CDP-1,2-diacyl-sn-glycerol + diphosphate [RHEA:16229]

Not placed at a step:
Other members. Genes: WOLCODRAFT_16286 (A0A2H3JEU3)
